Penicillin and cephalosporin biosynthesis - Xylanimonas cellulosilytica
KEGG pathway xce00311
Organism: Xylanimonas cellulosilytica (Prokaryotes > Bacteria > Actinomycetota > Xylanimonas)
Projected from a reference pathway through KEGG orthologs, so not all of it need apply to this organism.
Class: Metabolism > Biosynthesis of other secondary metabolites

Penicillins (Penams) and cephalosporins (cephems) are beta-lactam antibiotics containing 6-aminopenicillanate (6-APA) and 7-aminocephalosporanate (7-ACA) nuclei, respectively. 6-APA and 7-ACA are key intermediates for a variety of semisynthetic penicillin and cephalosporin derivatives. Penicillins are produced only by fungi, while cephalosporins (including cephamycins) are produced by fungi and bacteria. Both antibiotics are synthesized from L-2-aminoadipate, L-cysteine and L-valine through a common pathway. It starts with the condensation of these three amino acids by the non-ribosomal peptide synthetase to form the tripeptide delta-(L-2-aminoadipyl)-L-cysteinyl-D-valine (ACV). The linear ACV tripeptide is then converted to bicyclic isopenicillin N by isopenicillin N synthase, in which the beta-lactam ring is formed. Isopenicillin N is the branch point of penicillin and cephalosporin pathways.

Reactions:
- Cephalosporin C => Deacetylcephalosporin C. Cephalosporin C + H2O <=> Deacetylcephalosporin C + Acetate (R03062, EC 3.1.1.41). Catalysed by cephalosporin-C deacetylase: Xcel_2723.
- Penicillin => 6-Aminopenicillanate. Penicillin + H2O <=> Carboxylate + 6-Aminopenicillanate (R02170, EC 3.5.1.11). Catalysed by penicillin G amidase: Xcel_1800, Xcel_2814.
